# Biotin metabolism - Corynebacterium poyangense
KEGG pathway cpoy00780
Organism: Corynebacterium poyangense (Prokaryotes > Bacteria > Actinomycetota > Corynebacterium)
The steps and any description are KEGG's general ones. This genome's genes are matched to them by orthology.
Class: Metabolism > Metabolism of cofactors and vitamins

Biotin biosynthesis, pimeloyl-ACP/CoA => biotin (module M00123, complete in this genome):
1. Pimeloyl-[acyl-carrier protein] => 8-Amino-7-oxononanoate. Pimeloyl-[acyl-carrier protein] + L-Alanine <=> 8-Amino-7-oxononanoate + Acyl-carrier protein + CO2 (R10124, EC 2.3.1.47). Catalysed by 8-amino-7-oxononanoate synthase: GP475_10670.
2. New starting compound: Pimeloyl-CoA => 8-Amino-7-oxononanoate. Pimeloyl-CoA + L-Alanine <=> 8-Amino-7-oxononanoate + CoA + CO2 (R03210, EC 2.3.1.47). Catalysed by 8-amino-7-oxononanoate synthase: GP475_10670.
3. 8-Amino-7-oxononanoate => 7,8-Diaminononanoate. S-Adenosyl-L-methionine + 8-Amino-7-oxononanoate <=> S-Adenosyl-4-methylthio-2-oxobutanoate + 7,8-Diaminononanoate (R03231, EC 2.6.1.62). Catalysed by adenosylmethionine---8-amino-7-oxononanoate aminotransferase: GP475_12165.
4. 7,8-Diaminononanoate => Dethiobiotin. ATP + 7,8-Diaminononanoate + CO2 <=> ADP + Orthophosphate + Dethiobiotin (R03182, EC 6.3.3.3). Catalysed by dethiobiotin synthetase: bioD (GP475_12170).
5. Dethiobiotin => Biotin. Dethiobiotin + Sulfur donor + 2 S-Adenosyl-L-methionine + 2 e- + 2 H+ <=> Biotin + 2 L-Methionine + 2 5'-Deoxyadenosine (R01078, EC 2.8.1.6). Catalysed by biotin synthase: bioB (GP475_00320).

Further reactions:
  8-Amino-7-(carboxyamino)nonanoate => Dethiobiotin. 8-Amino-7-(carboxyamino)nonanoate + ATP <=> Dethiobiotin + ADP + Orthophosphate (R12934, EC 6.3.3.3). Catalysed by dethiobiotin synthetase: bioD.
  Biotin => Biotinyl-5'-AMP. ATP + Biotin <=> Diphosphate + Biotinyl-5'-AMP (R01074, EC 6.3.4.15). Catalysed by BirA family transcriptional regulator, biotin operon repressor / biotin---[acetyl-CoA-carboxylase] ligase: GP475_03075.
  Biotinyl-5'-AMP => Holo-[carboxylase]. Biotinyl-5'-AMP + Apo-[carboxylase] <=> AMP + Holo-[carboxylase] (R05145, EC 6.3.4.15). Catalysed by BirA family transcriptional regulator, biotin operon repressor / biotin---[acetyl-CoA-carboxylase] ligase: GP475_03075.

Modules complete in this genome:
  Biotin biosynthesis, pimeloyl-ACP/CoA => biotin (M00123)
